Purine nucleoside salvage in Phycicoccus endophyticus

Class: Purine metabolism. Proteins placed by automatic annotation (unreviewed entries).

Member: S-methyl-5'-thioinosine phosphorylase (EC 2.4.2.44). Genes: H9L10_13200 (A0A7G9R0P6)
  S-methyl-5'-thioinosine + phosphate = 5-(methylsulfanyl)-alpha-D-ribose 1-phosphate + hypoxanthine [RHEA:30643]
Member: purine-nucleoside phosphorylase (EC 2.4.2.1). Genes: H9L10_02390 (A0A7G9R2X6)
  a purine 2'-deoxy-D-ribonucleoside + phosphate = a purine nucleobase + 2-deoxy-alpha-D-ribose 1-phosphate [RHEA:36431]
